# RNA processing > pre-mRNA splicing > U6-associated LSm accessory ribonucleoprotein complex > component LSm5

Organism: Saccharum spontaneum
Source: MapMan bin assignment (PLAZA 5.0)

Genes assigned to this bin (5):
Sspon.07G0008820-1A, Sspon.07G0008820-1P, Sspon.07G0008820-2B, Sspon.07G0008820-3D, Sspon.07G0031230-1C

Identifier: 16.2.3.5
Parent bin: RNA processing > pre-mRNA splicing > U6-associated LSm accessory ribonucleoprotein complex
